# Mannose type O-glycan biosynthesis - Streptomyces lividans
KEGG pathway slv00515
Organism: Streptomyces lividans (Prokaryotes > Bacteria > Actinomycetota > Streptomyces)
Genes are placed on KEGG's reference pathway by orthology. The organism may not use every step.
Class: Metabolism > Glycan biosynthesis and metabolism

## Reactions
Dolichyl phosphate D-mannose + [Protein]-L-serine => (Man)1 (Ser/Thr)1. Dolichyl phosphate D-mannose + [Protein]-L-serine <=> Dolichyl phosphate + G13027 (R07620, EC 2.4.1.109). Catalysed by dolichyl-phosphate-mannose-protein mannosyltransferase: SLIV_21925.
